Organism: Prasinoderma coloniale
Source: MapMan bin assignment (PLAZA 5.0)

Genes assigned to this bin (1):
- PRCOL_00004812

MapMan bin: RNA biosynthesis > RNA polymerase III-dependent transcription > TFIIIe transcription factor complex > component RPC34
Identifier: 15.4.5.2
Parent bin: RNA biosynthesis > RNA polymerase III-dependent transcription > TFIIIe transcription factor complex
